Fusobacterium vincentii KCOM 2931
=================================

Carbohydrate-active enzymes of this genome, by CAZy family (locus or protein name [GenBank protein]).
Taxonomy ID: 155615
Lineage: cellular organisms; Bacteria; Fusobacteriati; Fusobacteriota; Fusobacteriia; Fusobacteriales; Fusobacteriaceae; Fusobacterium
Glycoside Hydrolases (GH) in 6 proteins; GlycosylTransferases (GT) in 25 proteins; Carbohydrate Esterases (CE) in 3 proteins; Carbohydrate-Binding Modules (CBM) in 3 proteins

GH73 (1): CS401_08515 [ATV07165.1]
GH77 (1): CS401_01600 (MalQ) [ATV05591.1]
GH191 (2): CS401_04325 [ATV06068.1]; CS401_00215 [ATV05349.1]
GT2 (3): CS401_00405 [ATV07033.1]; CS401_02730 [ATV05793.1]; CS401_08725 [ATV07170.1]
GT4 (4): CS401_05910 [ATV06349.1]; CS401_04340 [ATV06071.1]; CS401_03465 [ATV05920.1]; CS401_05900 [ATV06347.1]
GT4+CE4 (1): CS401_04290 [ATV06062.1]
GT5 (1): CS401_01575 [ATV05587.1]
GT9 (5): CS401_00425 [ATV05385.1]; CS401_03470 [ATV05921.1]; CS401_02245 [ATV05706.1]; CS401_00415 [ATV05383.1]; CS401_00410 [ATV07035.1]
GT19 (1): CS401_00585 (LpxB) [ATV05411.1]
GT28 (1): CS401_05095 (MurG) [ATV06205.1]
GT30 (1): CS401_08425 [ATV06741.1]
GT35 (1): CS401_01595 [ATV07056.1]
GT51 (2): CS401_00330 [ATV05369.1]; CS401_00520 (PbpC) [ATV07038.1]
GT56 (1): CS401_05895 [ATV06346.1]
GT104 (1): CS401_00945 [ATV05475.1]
GT119 (2): CS401_02400 [ATV05735.1]; CS401_06990 [ATV06529.1]
GT121 (1): CS401_03450 [ATV05917.1]
CE9 (1): CS401_02865 (NagA) [ATV05817.1]
CE11 (1): CS401_00565 (LpxC) [ATV05407.1]
CBM48+GH13 (2): CS401_01325 [ATV05542.1]; CS401_01590 [ATV05590.1]
CBM50+CBM50 (1): CS401_00120 [ATV05332.1]